DAG1
Organism: Sus scrofa
Protein name: Dystroglycan 1

Ligands in cell-cell communication lists:
AGRN: listed by ConnectomeDB2025; inferred from the human pair; PMID 28581497
HSPG2: listed by ConnectomeDB2025; inferred from the human pair; PMID 25646087
LAMA1: listed by ConnectomeDB2025; inferred from the human pair; PMID 10207021, 16709410
LAMA2: listed by ConnectomeDB2025; inferred from the human pair; PMID 16709410, 27526028
LAMA4: listed by ConnectomeDB2025; inferred from the human pair; PMID 10934193, 16709410
LAMA5: listed by ConnectomeDB2025; inferred from the human pair; PMID 14701821, 16709410
LAMB1: listed by ConnectomeDB2025; inferred from the human pair; PMID 16709410, 7925941
LAMB2: listed by ConnectomeDB2025; inferred from the human pair; PMID 16709410, 7925941
LAMC1: listed by ConnectomeDB2025; inferred from the human pair; PMID 16709410
NRXN1: listed by ConnectomeDB2025; inferred from the human pair; PMID 11470830
NRXN3: listed by ConnectomeDB2025; inferred from the human pair; PMID 11470830